A KEGG organism pathway
Organism: Sutterella wadsworthensis (Prokaryotes > Bacteria > Betaproteobacteria > Sutterella)
Projected from a reference pathway through KEGG orthologs, so not all of it need apply to this organism.

[Reactions]
- Acetoacetyl-CoA <=> Acetoacetate. Acetoacetyl-CoA + Acetate <=> Acetoacetate + Acetyl-CoA (R01359, EC 2.8.3.8). Catalysed by acetate CoA-transferase: I6J16_03195.
- Succinate <=> Fumarate. Quinone + Succinate <=> Hydroquinone + Fumarate (R02164, EC 1.3.5.1). Catalysed by succinate dehydrogenase flavoprotein subunit: I6J16_00910; succinate dehydrogenase iron-sulfur subunit: I6J16_00915; succinate dehydrogenase subunit C: I6J16_11855.
- Pyruvate => Acetyl-CoA. Acetyl-CoA + Formate <=> CoA + Pyruvate (R00212, EC 2.3.1.54). Catalysed by formate C-acetyltransferase: pflB (I6J16_02195).
- (S)-2-Acetolactate => (R)-Acetoin. (S)-2-Acetolactate <=> (R)-Acetoin + CO2 (R02948, EC 4.1.1.5). Catalysed by acetolactate decarboxylase: I6J16_05880.
- Pyruvate => Acetyl-CoA. 2 Reduced ferredoxin + Acetyl-CoA + CO2 + 2 H+ <=> 2 Oxidized ferredoxin + Pyruvate + CoA (R01196, EC 1.2.7.1). Catalysed by pyruvate ferredoxin oxidoreductase alpha subunit: porA (I6J16_10235); pyruvate ferredoxin oxidoreductase beta subunit: I6J16_10230; pyruvate ferredoxin oxidoreductase gamma subunit: I6J16_10240.
- Butanoyl-CoA <=> Butanoic acid. Butanoyl-CoA + Acetate <=> Butanoic acid + Acetyl-CoA (R01179, EC 2.8.3.8). Catalysed by acetate CoA-transferase: I6J16_03195.

Name of this pathway: Butanoate metabolism - Sutterella wadsworthensis
KEGG pathway sws00650
Class: Metabolism > Carbohydrate metabolism
